Folate biosynthesis - Drosophila virilis
KEGG pathway dvi00790
Organism: Drosophila virilis (Eukaryotes > Animals > Insects > Diptera)
Projected from a reference pathway through KEGG orthologs, so not all of it need apply to this organism.
Class: Metabolism > Metabolism of cofactors and vitamins

[Tetrahydrobiopterin biosynthesis, GTP => BH4 (module M00842, complete in this genome)]
(1) GTP => Formamidopyrimidine nucleoside triphosphate. GTP + H2O <=> Formamidopyrimidine nucleoside triphosphate (R00428, EC 3.5.4.16). Catalysed by GTP cyclohydrolase IA: Pu (6626444).
(2) Formamidopyrimidine nucleoside triphosphate => 2,5-Diaminopyrimidine nucleoside triphosphate. Formamidopyrimidine nucleoside triphosphate + H2O <=> 2,5-Diaminopyrimidine nucleoside triphosphate + Formate (R05046, EC 3.5.4.16). Catalysed by GTP cyclohydrolase IA: Pu.
(3) 2,5-Diaminopyrimidine nucleoside triphosphate <=> 2,5-Diamino-6-(5'-triphosphoryl-3',4'-trihydroxy-2'-oxopentyl)-amino-4-oxopyrimidine (R05048, EC 3.5.4.16). Catalysed by GTP cyclohydrolase IA: Pu.
(4) 2,5-Diamino-6-(5'-triphosphoryl-3',4'-trihydroxy-2'-oxopentyl)-amino-4-oxopyrimidine => 7,8-Dihydroneopterin 3'-triphosphate. 7,8-Dihydroneopterin 3'-triphosphate + H2O <=> 2,5-Diamino-6-(5'-triphosphoryl-3',4'-trihydroxy-2'-oxopentyl)-amino-4-oxopyrimidine (R04639, EC 3.5.4.16). Catalysed by GTP cyclohydrolase IA: Pu.
(5) 7,8-Dihydroneopterin 3'-triphosphate => 6-Pyruvoyltetrahydropterin. 7,8-Dihydroneopterin 3'-triphosphate <=> 6-Pyruvoyltetrahydropterin + Triphosphate (R04286, EC 4.2.3.12). Catalysed by 6-pyruvoyltetrahydropterin/6-carboxytetrahydropterin synthase: pr (6633999).
(6) 6-Pyruvoyltetrahydropterin => Tetrahydrobiopterin. Tetrahydrobiopterin + 2 NADP+ <=> 6-Pyruvoyltetrahydropterin + 2 NADPH + 2 H+ (R08208, EC 1.1.1.153). Catalysed by sepiapterin reductase: Sptr (116652050).

[Tetrahydrofolate biosynthesis, GTP => THF (module M00126, partly present)]
(1) GTP => Formamidopyrimidine nucleoside triphosphate. Reaction R00428 (Pu), as in step 1 of module M00842.
(2) Formamidopyrimidine nucleoside triphosphate => 2,5-Diaminopyrimidine nucleoside triphosphate. Reaction R05046 (Pu), as in step 2 of module M00842.
(3) 2,5-Diaminopyrimidine nucleoside triphosphate => 2,5-Diamino-6-(5'-triphosphoryl-3',4'-trihydroxy-2'-oxopentyl)-amino-4-oxopyrimidine. Reaction R05048 (Pu), as in step 3 of module M00842.
(4) 2,5-Diamino-6-(5'-triphosphoryl-3',4'-trihydroxy-2'-oxopentyl)-amino-4-oxopyrimidine => 7,8-Dihydroneopterin 3'-triphosphate. Reaction R04639 (Pu), as in step 4 of module M00842.
(5) 7,8-Dihydroneopterin 3'-triphosphate => Dihydroneopterin phosphate. Reaction R04638. No gene is listed for this step.
(6) Dihydroneopterin phosphate => 7,8-Dihydroneopterin. Reaction R04621. No gene is listed for this step.
  Alternative to steps 5-6: 7,8-Dihydroneopterin 3'-triphosphate => 7,8-Dihydroneopterin. 7,8-Dihydroneopterin 3'-triphosphate + 3 H2O <=> 7,8-Dihydroneopterin + 3 Orthophosphate (R04620, EC 3.1.3.1). Catalysed by alkaline phosphatase: Alp6 (116650975), Alp9 (6623824), Alp1 (6623911), Alp10 (6623938), Alp7 (6625870), phu (6630335), Alp11 (6631770), Alp5 (6632379), Alp4 (6632880), Alp12 (6634504), 6636360, 6636461.
(7) 7,8-Dihydroneopterin => 6-(Hydroxymethyl)-7,8-dihydropterin. Reaction R03504. No gene is listed for this step.
(8) 6-(Hydroxymethyl)-7,8-dihydropterin => 6-Hydroxymethyl-7,8-dihydropterin diphosphate. Reaction R03503. No gene is listed for this step.
(9) From the product of step 7: 6-(Hydroxymethyl)-7,8-dihydropterin => Dihydropteroate. Reaction R03066. No gene is listed for this step.
(10) From the product of step 8: 6-Hydroxymethyl-7,8-dihydropterin diphosphate => Dihydropteroate. Reaction R03067. No gene is listed for this step.
(11) Dihydropteroate => Dihydrofolate. Reaction R02237. No gene is listed for this step.
(12) Dihydrofolate <=> Tetrahydrofolate. Tetrahydrofolate + NAD+ <=> Dihydrofolate + NADH + H+ (R00936, EC 1.5.1.3). Catalysed by dihydrofolate reductase: Dhfr (6633144). Alternatively: Tetrahydrofolate + NADP+ <=> Dihydrofolate + NADPH + H+ (R00939, EC 1.5.1.3). Catalysed by dihydrofolate reductase: Dhfr.

[Molybdenum cofactor biosynthesis, GTP => molybdenum cofactor (module M00880, partly present)]
(1) GTP => (8S)-3',8-Cyclo-7,8-dihydroguanosine 5'-triphosphate. GTP + S-Adenosyl-L-methionine + Reduced acceptor <=> (8S)-3',8-Cyclo-7,8-dihydroguanosine 5'-triphosphate + 5'-Deoxyadenosine + L-Methionine + Acceptor (R09394, EC 4.1.99.22). Catalysed by GTP 3',8-cyclase / cyclic pyranopterin monophosphate synthase: Mocs1 (6623602).
(2) (8S)-3',8-Cyclo-7,8-dihydroguanosine 5'-triphosphate => Precursor Z. (8S)-3',8-Cyclo-7,8-dihydroguanosine 5'-triphosphate + H2O <=> Precursor Z + Diphosphate (R11372, EC 4.6.1.17). Catalysed by GTP 3',8-cyclase / cyclic pyranopterin monophosphate synthase: Mocs1.
(3) Precursor Z => Molybdopterin. Reaction R09395. No gene is listed for this step.
(4) Molybdopterin => Adenylated molybdopterin. ATP + Molybdopterin <=> Diphosphate + Adenylated molybdopterin (R09726, EC 2.7.7.75). Catalysed by gephyrin: cin (6633586).
(5) Adenylated molybdopterin => Molybdoenzyme molybdenum cofactor. Adenylated molybdopterin + Molybdate <=> Molybdoenzyme molybdenum cofactor + AMP + H2O (R09735, EC 2.10.1.1). Catalysed by gephyrin: cin.

[Further reactions]
  7,8-Dihydroneopterin 3'-triphosphate => 6-Carboxy-5,6,7,8-tetrahydropterin. 7,8-Dihydroneopterin 3'-triphosphate + H2O <=> 6-Carboxy-5,6,7,8-tetrahydropterin + Acetaldehyde + Triphosphate (R09959, EC 4.1.2.50). Catalysed by 6-pyruvoyltetrahydropterin/6-carboxytetrahydropterin synthase: pr.
  Dihydrofolate <=> Folate. Dihydrofolate + NAD+ <=> Folate + NADH + H+ (R02235, EC 1.5.1.3). Catalysed by dihydrofolate reductase: Dhfr.
  Folate => Tetrahydrofolate. Tetrahydrofolate + 2 NAD+ <=> Folate + 2 NADH + 2 H+ (R00937, EC 1.5.1.3). Catalysed by dihydrofolate reductase: Dhfr.
  Folate => Tetrahydrofolate. Tetrahydrofolate + 2 NADP+ <=> Folate + 2 NADPH + 2 H+ (R00940, EC 1.5.1.3). Catalysed by dihydrofolate reductase: Dhfr.
  Dihydrofolate <=> Folate. Dihydrofolate + NADP+ <=> Folate + NADPH + H+ (R02236, EC 1.5.1.3). Catalysed by dihydrofolate reductase: Dhfr.
  6-Pyruvoyltetrahydropterin => Pyrimidodiazepine. Pyrimidodiazepine + Glutathione disulfide + H2O <=> 6-Pyruvoyltetrahydropterin + 2 Glutathione (R03984, EC 1.5.4.1). Catalysed by pyrimidodiazepine synthase: se (6624546).
  6-Pyruvoyltetrahydropterin => 6-Lactoyl-5,6,7,8-tetrahydropterin. 6-Lactoyl-5,6,7,8-tetrahydropterin + NADP+ <=> 6-Pyruvoyltetrahydropterin + NADPH + H+ (R04285, EC 1.1.1.21). Catalysed by aldehyde reductase: 6622261, Akr1B (6623732), 6623736, 6624903, 6636923.
  6-Lactoyl-5,6,7,8-tetrahydropterin => Tetrahydrobiopterin. Tetrahydrobiopterin + NADP+ <=> 6-Lactoyl-5,6,7,8-tetrahydropterin + NADPH + H+ (R01813, EC 1.1.1.153). Catalysed by sepiapterin reductase: Sptr.
  Tetrahydrobiopterin => 4a-Hydroxytetrahydrobiopterin. L-Phenylalanine + Tetrahydrobiopterin + Oxygen <=> L-Tyrosine + 4a-Hydroxytetrahydrobiopterin (R07211, EC 1.14.16.1). Catalysed by phenylalanine-4-hydroxylase: Hn (6624002).
  4a-Hydroxytetrahydrobiopterin => Dihydrobiopterin. 4a-Hydroxytetrahydrobiopterin <=> Dihydrobiopterin + H2O (R04734, EC 4.2.1.96). Catalysed by 4a-hydroxytetrahydrobiopterin dehydratase: Pcd (6632219).
  Dihydrobiopterin <=> Tetrahydrobiopterin. Dihydrobiopterin + NADH + H+ <=> Tetrahydrobiopterin + NAD+ (R01793, EC 1.5.1.34). Catalysed by dihydropteridine reductase: Dhpr (6624188).
  Tetrahydrobiopterin => 4a-Hydroxytetrahydrobiopterin. L-Tyrosine + Tetrahydrobiopterin + Oxygen <=> 3,4-Dihydroxy-L-phenylalanine + 4a-Hydroxytetrahydrobiopterin (R07212, EC 1.14.16.2). Catalysed by tyrosine 3-monooxygenase: ple (6623552).
  Tetrahydrobiopterin => 4a-Hydroxytetrahydrobiopterin. L-Tryptophan + Tetrahydrobiopterin + Oxygen <=> 5-Hydroxy-L-tryptophan + 4a-Hydroxytetrahydrobiopterin (R07213, EC 1.14.16.4). Catalysed by tryptophan 5-monooxygenase: Trhn (6623307).
  Dihydrobiopterin <=> Tetrahydrobiopterin. Dihydrobiopterin + NADPH + H+ <=> Tetrahydrobiopterin + NADP+ (R01794, EC 1.5.1.34). Catalysed by dihydropteridine reductase: Dhpr.
  7,8-Dihydrobiopterin => Tetrahydrobiopterin. Tetrahydrobiopterin + NADP+ <=> 7,8-Dihydrobiopterin + NADPH + H+ (R11765, EC 1.5.1.3). Catalysed by dihydrofolate reductase: Dhfr.
  Sepiapterin => 7,8-Dihydrobiopterin. 7,8-Dihydrobiopterin + NADP+ <=> Sepiapterin + NADPH + H+ (R02975, EC 1.1.1.153). Catalysed by sepiapterin reductase: Sptr.
  6-Pyruvoyltetrahydropterin => 6-(1'-Hydroxy-2'-oxopropyl)-tetrahydropterin. 6-(1'-Hydroxy-2'-oxopropyl)-tetrahydropterin + NADP+ <=> 6-Pyruvoyltetrahydropterin + NADPH + H+ (R11763, EC 1.1.1.153). Catalysed by sepiapterin reductase: Sptr.
  6-(1'-Hydroxy-2'-oxopropyl)-tetrahydropterin => Tetrahydrobiopterin. Tetrahydrobiopterin + NADP+ <=> 6-(1'-Hydroxy-2'-oxopropyl)-tetrahydropterin + NADPH + H+ (R11764, EC 1.1.1.21). Catalysed by aldehyde reductase: 6622261, Akr1B, 6623736, 6624903, 6636923.
  Molybdoenzyme molybdenum cofactor => Thio-molybdenum cofactor. Molybdoenzyme molybdenum cofactor + L-Cysteine + Reduced acceptor + H+ <=> Thio-molybdenum cofactor + L-Alanine + H2O + Acceptor (R11583, EC 2.8.1.9). Catalysed by molybdenum cofactor sulfurtransferase: mal (138911286).
  THF-polyglutamate => Tetrahydrofolate. THF-polyglutamate + (n-1) H2O <=> Tetrahydrofolate + (n-1) L-Glutamate (R04242, EC 3.4.19.9). Catalysed by gamma-glutamyl hydrolase: l(3)72Dp (6623638).

[Modules complete in this genome]
  Tetrahydrobiopterin biosynthesis, GTP => BH4 (M00842)
